A KEGG organism pathway
Organism: Artibeus jamaicensis (Jamaican fruit-eating bat) (Eukaryotes > Animals > Mammals > Chiroptera)
Genes are placed on KEGG's reference pathway by orthology. The organism may not use every step.

[Interactions and regulation (reference wiring, genes placed by orthology)]
Angiotensin (1-7) activates MAS1.
REN activates IQCG/ATP6AP2.
Angiotensin II activates AGTR2/119059916 [AGTR2] and AGTR1.
Angiotensin A activates AGTR2/119059916 [AGTR2] and AGTR1.
Angiotensin IV activates LNPEP.
Angiotensin III activates AGTR2/119059916 [AGTR2] and AGTR1.

[Genes]
LNPEP (119055587): cystinyl aminopeptidase [K01257; EC 3.4.11.3]
ACE (119036302): peptidyl-dipeptidase A [K01283; EC 3.4.15.1]
PRCP (119063956): lysosomal Pro-X carboxypeptidase isoform X1 [K01285; EC 3.4.16.2]
128625794: cathepsin G-like [K01319; EC 3.4.21.20]
PREP (119059381): prolyl oligopeptidase [K01322; EC 3.4.21.26]
119052016: tissue kallikrein [K01325; EC 3.4.21.35]
119037235: chymase [K01329; EC 3.4.21.39]
REN (119055067): renin [K01380; EC 3.4.23.15]
MME (119041213): neprilysin [K01389; EC 3.4.24.11]
THOP1 (119063770): thimet oligopeptidase [K01392; EC 3.4.24.15]
NLN (119053290): neurolysin [K01393; EC 3.4.24.16]
AGTR1 (119055972): type-1 angiotensin II receptor [K04166]
AGTR2 (119042988): type-2 angiotensin II receptor [K04167]
119059916: LOW QUALITY PROTEIN: type-2 angiotensin II receptor-like [K04167]
MAS1 (119034885): proto-oncogene Mas [K04303]
CPA3 (119055979): mast cell carboxypeptidase A [K08780; EC 3.4.17.1]
ACE2 (119058376): angiotensin-converting enzyme 2 [K09708; EC 3.4.17.23]
AGT (119042933): angiotensinogen [K09821]
ANPEP (119049095): aminopeptidase N [K11140; EC 3.4.11.2]
ENPEP (119057464): glutamyl aminopeptidase [K11141; EC 3.4.11.7]
CTSA (119063319): cathepsin A (carboxypeptidase C) [K13289; EC 3.4.16.5]
IQCG (119039236): renin receptor [K19514]
ATP6AP2 (119063759): renin receptor [K19514]

Name of this pathway: Renin-angiotensin system - Artibeus jamaicensis (Jamaican fruit-eating bat)
KEGG pathway ajm04614
Class: Organismal Systems > Endocrine system

The renin-angiotensin system (RAS) is a peptidergic system with endocrine characteristics regarding to the regulation of the blood pressure and hydro-electrolytic balance. In the classical RAS, the enzyme renin cleaves its substrate angiotensinogen (Agt) forming the decapeptide angiotensin I that is in turn cleaved by angiotensin-converting enzyme (ACE) to produce the angiotensin II (Ang II), a key player of this system. Ang II activates its AT1 receptor (AT1R), the principal receptor that mediates the majority of the known actions of Ang II in the kidney, including vasoconstriction, renal sodium (Na+) reabsorption, and aldosterone secretion, increasing blood pressure and contributing to the development of hypertension. In addition to (ACE)/Ang II/AT1R and AT2R axis, other signaling pathways in the RAS, such as ACE2/angiotensin-(1-7)/Mas and Ang IV/IRAP, and other active peptide of the RAS, with physiological relevance as Ang III, Ang A and alamandine, are now widely recognized.
